Prostaglandin biosynthesis in Nasonia vitripennis

Class: Lipid metabolism. Proteins placed by automatic annotation (unreviewed entries).

Member: prostaglandin-E synthase (EC 5.3.99.3). Genes: LOC100118449 (A0A7M7GCQ7)
  prostaglandin H2 = prostaglandin E2 [RHEA:12893]
  prostaglandin H2 = (12S)-hydroxy-(5Z,8E,10E)-heptadecatrienoate + malonaldehyde [RHEA:48644]
